Organism: Solanum tuberosum
Source: MapMan bin assignment (PLAZA 5.0)

Subunit alpha (1):
LOC102579587

Subunit beta (1):
LOC102599084

MapMan bin: RNA biosynthesis > RNA polymerase II-dependent transcription > transcription initiation > TFIIe basal transcription factor heterodimer
Identifier: 15.3.3.3
Parent bin: RNA biosynthesis > RNA polymerase II-dependent transcription > transcription initiation
Child terms with annotated genes: RNA biosynthesis > RNA polymerase II-dependent transcription > transcription initiation > TFIIe basal transcription factor heterodimer > subunit alpha (1); RNA biosynthesis > RNA polymerase II-dependent transcription > transcription initiation > TFIIe basal transcription factor heterodimer > subunit beta (1)
